L-lysine biosynthesis via DAP pathway in Pseudothermotoga hypogea DSM 11164 = NBRC 106472

Class: Amino-acid biosynthesis. Proteins placed by automatic annotation (unreviewed entries).

Sub-pathway: (S)-tetrahydrodipicolinate from L-aspartate
Step 1 of 4: aspartate kinase (EC 2.7.2.4). Genes: AJ81_01630 (A0A0X1KP81)
  L-aspartate + ATP = 4-phospho-L-aspartate + ADP [RHEA:23776]
Step 3 of 4: 4-hydroxy-tetrahydrodipicolinate synthase (EC 4.3.3.7). Genes: dapA (AJ81_05030, A0A0X1KQU1), dapA (AJ81_05865, A0A0X1KRI3), dapA (AJ81_08570, A0A0X1KSD4), dapA (AJ81_09540, A0A0X1KT62)
  L-aspartate 4-semialdehyde + pyruvate = (2S,4S)-4-hydroxy-2,3,4,5-tetrahydrodipicolinate + H2O + H(+) [RHEA:34171]
Step 4 of 4: 4-hydroxy-tetrahydrodipicolinate reductase (EC 1.17.1.8). Genes: dapB (AJ81_08575, A0A0X1KSM9)
  (S)-2,3,4,5-tetrahydrodipicolinate + NAD(+) + H2O = (2S,4S)-4-hydroxy-2,3,4,5-tetrahydrodipicolinate + NADH + H(+) [RHEA:35323]
  (S)-2,3,4,5-tetrahydrodipicolinate + NADP(+) + H2O = (2S,4S)-4-hydroxy-2,3,4,5-tetrahydrodipicolinate + NADPH + H(+) [RHEA:35331]

Sub-pathway: DL-2,6-diaminopimelate from (S)-tetrahydrodipicolinate
Step 1 of 1: diaminopimelate dehydrogenase (EC 1.4.1.16). Genes: AJ81_04975 (A0A0X1KQT3)
  meso-2,6-diaminopimelate + NADP(+) + H2O = (S)-2-amino-6-oxoheptanedioate + NH4(+) + NADPH + H(+) [RHEA:13561]

Sub-pathway: LL-2,6-diaminopimelate from (S)-tetrahydrodipicolinate (acetylase route)
Step 1 of 3: tetrahydrodipicolinate N-acetyltransferase (EC 2.3.1.89). Genes: dapH (AJ81_03290, A0A0X1KQ08)
  (S)-2,3,4,5-tetrahydrodipicolinate + acetyl-CoA + H2O = L-2-acetamido-6-oxoheptanedioate + CoA [RHEA:13085]

Sub-pathway: DL-2,6-diaminopimelate from LL-2,6-diaminopimelate
Step 1 of 1: diaminopimelate epimerase (EC 5.1.1.7). Genes: dapF (AJ81_07065, A0A0X1KRQ6)
  (2S,6S)-2,6-diaminopimelate = meso-2,6-diaminopimelate [RHEA:15393]

Sub-pathway: L-lysine from DL-2,6-diaminopimelate
Step 1 of 1: diaminopimelate decarboxylase (EC 4.1.1.20). Genes: lysA (AJ81_01560, A0A0X1KPB8)
  meso-2,6-diaminopimelate + H(+) = L-lysine + CO2 [RHEA:15101]
